Lipids in Leucobacter komagatae VKM ST2845
Subsystem of EMBL GEMs Leucobacter komagatae VKM ST2845, a genome-scale metabolic model of Leucobacter komagatae VKM ST2845. It holds 5 reactions and 3 genes.
The model file names no subsystems; reactions are grouped by the subsystem or pathway that their identifiers have in BiGG, VMH, KEGG or MetaCyc, so a group may be only a fragment of its pathway.

- Acetyl-CoA + Decanoyl CoA <=> 3-Oxododecanoyl-CoA + Coenzyme A in the cytosol. Acetyl CoA C acyltransferase  decanoyl CoA (EC 2.3.1.16), encoded by WP_042542455.1.
- Acetyl-CoA + Dodecanoyl CoA n C120CoA <=> 3-Oxotetradecanoyl-CoA + Coenzyme A in the cytosol. Acetyl CoA C acyltransferase  dodecanoyl CoA, encoded by WP_042542455.1.
- O2 + 2 2-Methylbutanoyl-CoA => 2 H2O + 2 Trans-2-Methylbut-2-enoyl-CoA in the cytosol. Acyl CoA dehydrogenase  2 methylbutnoyl CoA (EC 1.3.99.2), encoded by WP_042543235.1.
- Nicotinamide adenine dinucleotide + Decanoyl CoA <=> Trans-Dec-2-enoyl-CoA + H+ + Nicotinamide adenine dinucleotide - reduced in the cytosol. Acyl CoA dehydrogenase  decanoyl CoA (EC 1.1.1, 1.3.99.3), encoded by WP_042545542.1.
- Nicotinamide adenine dinucleotide + Dodecanoyl CoA n C120CoA <=> H+ + Nicotinamide adenine dinucleotide - reduced + Trans Dodec 2 enoyl CoA in the cytosol. Acyl CoA dehydrogenase  dodecanoyl CoA, encoded by WP_042545542.1.